A KEGG organism pathway
Organism: Microtus oregoni (creeping vole) (Eukaryotes > Animals > Mammals > Rodents)
The steps and any description are KEGG's general ones. This genome's genes are matched to them by orthology.

Interactions and regulation (reference wiring, genes placed by orthology):
  Calcium cation activates Trpc1.
  Serotonin activates Htr2b group (Htr2b, Htr2a, 121441075 [HTR2], 121441141 [HTR2]).
  Htr2b group activates Gnaq.
  Gnaq activates Plcb3 group (Plcb3, Plcb1, Plcb4, Plcb2).
  Plcb3 group activates D-myo-Inositol 1,4,5-trisphosphate.
  D-myo-Inositol 1,4,5-trisphosphate activates Itpr1/Itpr2/Itpr3.
  Serotonin activates Htr3a/Htr3b, Htr6/Htr7/121445538 [HTR4], Htr1d group (Htr1d, Htr1a, Htr1f, Htr1b) and Htr5a/121446509 [HTR5].
  Htr2b group activates Cacna1c group (Cacna1c, Cacna1d, Cacna1s, 121442677 [CACNA1F], 121444334 [CACNA1F]).
  Gnaq activates Pla2g4c group (Pla2g4c, Pla2g4a, Pla2g4f, Pla2g4d, Pla2g4e, 121465529 [PLA2G4]).
  Htr5a/121446509 [HTR5] activates Gnai3 group (Gnai3, Gnai2, Gnao1, Gnb2, Gnb3, Gnb4, Gnb5, Gng2, Gng3, Gng4, Gng5, Gng7, Gng8, Gng10, Gng11, Gng12, Gng14, Gng13, Gngt1, Gngt2, 121434752 [GNAI], 121437910 [GNAI], 121458947 [GNAI], 121441334 [GNB1], 121443529 [GNB1], 121448045 [GNB1], 121432656 [GNG4], 121452966 [GNG5], 121447476 [GNG11], 121462469 [GNG13]).
  Gnai3 group activates Plcb3 group and Kcnj3 group (Kcnj3, Kcnj6, Kcnj9, Kcnj5).
  Gnai3 group inhibits Cacna1a/Cacna1b and Adcy5.
  Htr1d group activates Gnai3 group.
  Htr6/Htr7/121445538 [HTR4] activates Gnas/121440831 [GNAS].
  Gnas/121440831 [GNAS] activates Adcy5.
  Diacylglycerol activates Prkca/Prkcb/Prkcg.
  Calcium cation activates Prkca/Prkcb/Prkcg.
  Ptgs1/Ptgs2 indirectly inhibits Adcy5.
  Prkca/Prkcb/Prkcg inhibits Casp3.
  Calcium cation indirectly activates Hras/Kras/Nras and Dusp1.
  Dusp1 inhibits Mapk3/Mapk1 by dephosphorylation.
  Mapk3/Mapk1 activates Prkca/Prkcb/Prkcg.
  Hras/Kras/Nras activates Raf1/121435346 [BRAF]/121463309 [BRAF].
  Raf1/121435346 [BRAF]/121463309 [BRAF] activates Map2k1.
  Map2k1 activates Mapk3/Mapk1 by phosphorylation.
  Rapgef3 activates 3',5'-Cyclic AMP.
  3',5'-Cyclic AMP activates Prkacb/Prkaca.

Genes:
  121441029: monoamine oxidase [K00274; EC 1.4.3.4]
  121441037: monoamine oxidase [K00274; EC 1.4.3.4]
  121441131: monoamine oxidase [K00274; EC 1.4.3.4]
  121441151: monoamine oxidase [K00274; EC 1.4.3.4]
  121456764: polyunsaturated fatty acid (12S)/(13S)-lipoxygenase, epidermal-type [K00458; EC 1.13.11.31]
  Alox15 (121456877): arachidonate 15-lipoxygenase [K00460; EC 1.13.11.33]
  Alox5 (121438814): arachidonate 5-lipoxygenase [K00461; EC 1.13.11.34]
  Tph1 (121435671): tryptophan 5-monooxygenase [K00502; EC 1.14.16.4]
  Tph2 (121460400): tryptophan 5-monooxygenase [K00502; EC 1.14.16.4]
  Ptgs1 (121462732): prostaglandin-endoperoxide synthase 1 [K00509; EC 1.14.99.1]
  Ddc (121459409): aromatic-L-amino-acid decarboxylase [K01593; EC 4.1.1.28, 4.1.1.105]
  Casp3 (121433874): caspase-3 [K02187; EC 3.4.22.56]
  Prkca (121436286): protein kinase C alpha type [K02677; EC 2.7.11.13]
  Hras (121458090): GTPase HRas [K02833]
  Htr1d (121448547): 5-hydroxytryptamine receptor 1 [K04153]
  Htr1a (121455987): 5-hydroxytryptamine receptor 1 [K04153]
  Htr1f (121465357): 5-hydroxytryptamine receptor 1 [K04153]
  Htr1b (121466129): 5-hydroxytryptamine receptor 1 [K04153]
  121441075: 5-hydroxytryptamine receptor 2 [K04157]
  121441141: 5-hydroxytryptamine receptor 2 [K04157]
  Htr2b (121447133): 5-hydroxytryptamine receptor 2 [K04157]
  Htr2a (121462000): 5-hydroxytryptamine receptor 2 [K04157]
  121445538: 5-hydroxytryptamine receptor 4-like [K04160]
  Htr5a (121440065): 5-hydroxytryptamine receptor 5 [K04161]
  121446509: 5-hydroxytryptamine receptor 5 [K04161]
  Htr6 (121448387): 5-hydroxytryptamine receptor 6 [K04162]
  Htr7 (121454248): 5-hydroxytryptamine receptor 7 [K04163]
  Cacna1a (121455716): voltage-dependent P/Q-type calcium channel subunit alpha-1A [K04344]
  Prkacb (121451033): cAMP-dependent protein kinase catalytic subunit beta isoform X1 [K04345; EC 2.7.11.11]
  Prkaca (121455756): cAMP-dependent protein kinase catalytic subunit alpha [K04345; EC 2.7.11.11]
  Gng12 (121434081): guanine nucleotide-binding protein G(I)/G(S)/G(O) subunit gamma-12 [K04347]
  Gng14 (121447130): putative guanine nucleotide-binding protein G(I)/G(S)/G(O) subunit gamma-14 [K04347]
  121435346: serine/threonine-protein kinase B-raf isoform X1 [K04365; EC 2.7.11.1]
  121463309: serine/threonine-protein kinase B-raf isoform X1 [K04365; EC 2.7.11.1]
  Raf1 (121443425): RAF proto-oncogene serine/threonine-protein kinase isoform X1 [K04366; EC 2.7.11.1]
  Map2k1 (121466018): dual specificity mitogen-activated protein kinase kinase 1 [K04368; EC 2.7.12.2]
  Mapk3 (121458143): mitogen-activated protein kinase 3 [K04371; EC 2.7.11.24]
  Mapk1 (121464725): mitogen-activated protein kinase 1 [K04371; EC 2.7.11.24]
  App (121465348): amyloid beta A4 protein [K04520]
  Gnao1 (121446774): guanine nucleotide-binding protein G(o) subunit alpha isoform X1 [K04534]
  121441334: guanine nucleotide-binding protein G(I)/G(S)/G(T) subunit beta-1-like [K04536]
  121443529: guanine nucleotide-binding protein G(I)/G(S)/G(T) subunit beta-1 [K04536]
  121448045: guanine nucleotide-binding protein G(I)/G(S)/G(T) subunit beta-1 [K04536]
  Gnb2 (121445292): guanine nucleotide-binding protein G(I)/G(S)/G(T) subunit beta-2 [K04537]
  Gnb4 (121452935): guanine nucleotide-binding protein subunit beta-4 isoform X1 [K04538]
  Gnb5 (121466217): guanine nucleotide-binding protein subunit beta-5 [K04539]
  Gng3 (121454312): guanine nucleotide-binding protein G(I)/G(S)/G(O) subunit gamma-3 [K04540]
  121432656: guanine nucleotide-binding protein G(I)/G(S)/G(O) subunit gamma-4 [K04541]
  Gng4 (121432753): guanine nucleotide-binding protein G(I)/G(S)/G(O) subunit gamma-4 [K04541]
  Gng5 (121447724): guanine nucleotide-binding protein G(I)/G(S)/G(O) subunit gamma-5 [K04542]
  121452966: guanine nucleotide-binding protein G(I)/G(S)/G(O) subunit gamma-5 [K04542]
  Gng7 (121459792): guanine nucleotide-binding protein G(I)/G(S)/G(O) subunit gamma-7 [K04543]
  Gng8 (121450195): guanine nucleotide-binding protein G(I)/G(S)/G(O) subunit gamma-8 [K04544]
  Gng10 (121451544): guanine nucleotide-binding protein G(I)/G(S)/G(O) subunit gamma-10 [K04545]
  121447476: guanine nucleotide-binding protein G(I)/G(S)/G(O) subunit gamma-11 [K04546]
  Gng11 (121463435): guanine nucleotide-binding protein G(I)/G(S)/G(O) subunit gamma-11 [K04546]
  121462469: guanine nucleotide-binding protein G(I)/G(S)/G(O) subunit gamma-13 [K04547]
  Gng13 (121463952): guanine nucleotide-binding protein G(I)/G(S)/G(O) subunit gamma-13 [K04547]
  Gngt1 (121463507): guanine nucleotide-binding protein G(T) subunit gamma-T1 [K04548]
  Gngt2 (121456481): guanine nucleotide-binding protein G(I)/G(S)/G(O) subunit gamma-T2 [K04549]
  121434752: guanine nucleotide-binding protein G(i) subunit alpha-1 [K04630]
  121437910: guanine nucleotide-binding protein G(i) subunit alpha-3 [K04630]
  Gnai3 (121446778): guanine nucleotide-binding protein G(i) subunit alpha-3 [K04630]
  121458947: guanine nucleotide-binding protein G(i) subunit alpha-1 [K04630]
  Gnai2 (121464390): guanine nucleotide-binding protein G(i) subunit alpha-2 [K04630]
  Gnas (121440830): guanine nucleotide-binding protein G(s) subunit alpha isoforms XLas isoform X1 [K04632]
  121440831: neuroendocrine secretory protein 55-like [K04632]
  Gnaq (121454687): guanine nucleotide-binding protein G(q) subunit alpha [K04634]
  Htr3a (121438327): 5-hydroxytryptamine receptor 3 [K04819]
  Htr3b (121438371): 5-hydroxytryptamine receptor 3 [K04819]
  Cacna1b (121462813): voltage-dependent N-type calcium channel subunit alpha-1B isoform X1 [K04849]
  Cacna1c (121441414): voltage-dependent L-type calcium channel subunit alpha-1C isoform X1 [K04850]
  Cacna1d (121454953): voltage-dependent L-type calcium channel subunit alpha-1D isoform X1 [K04851]
  121442677: voltage-dependent calcium channel L type alpha-1F [K04853]
  121444334: voltage-dependent calcium channel L type alpha-1F [K04853]
  Cacna1s (121444275): LOW QUALITY PROTEIN: voltage-dependent L-type calcium channel subunit alpha-1S [K04857]
  Kcnd2 (121463320): potassium voltage-gated channel Shal-related subfamily D member 2 [K04892]
  121445762: potassium intermediate/small conductance calcium-activated channel subfamily N member 2 [K04943]
  Kcnn2 (121453374): potassium intermediate/small conductance calcium-activated channel subfamily N member 2 [K04943]
  Itpr1 (121440758): inositol 1,4,5-trisphosphate receptor type 1 isoform X1 [K04958]
  Itpr2 (121433763): inositol 1,4,5-trisphosphate receptor type 2 [K04959]
  Itpr3 (121435401): inositol 1,4,5-trisphosphate receptor type 3 isoform X1 [K04960]
  Trpc1 (121464475): transient receptor potential cation channel subfamily C member 1 [K04964]
  Kcnj3 (121433213): G protein-activated inward rectifier potassium channel 1 [K04997]
  Kcnj5 (121452002): G protein-activated inward rectifier potassium channel 4 [K04999]
  Kcnj6 (121461817): G protein-activated inward rectifier potassium channel 2 isoform X1 [K05000]
  Kcnj9 (121442059): G protein-activated inward rectifier potassium channel 3 [K05002]
  Slc6a4 (121456678): solute carrier family 6 (neurotransmitter transporter, serotonin) member 4 [K05037]
  Gabrb3 (121446877): gamma-aminobutyric acid receptor subunit beta [K05181]
  Gabrb1 (121460692): gamma-aminobutyric acid receptor subunit beta [K05181]
  Gabrb2 (121463664): gamma-aminobutyric acid receptor subunit beta [K05181]
  Plcb3 (121454560): 1-phosphatidylinositol 4,5-bisphosphate phosphodiesterase beta-3 [K05858; EC 3.1.4.11]
  Plcb1 (121460033): 1-phosphatidylinositol 4,5-bisphosphate phosphodiesterase beta-1 isoform X1 [K05858; EC 3.1.4.11]
  Plcb4 (121460541): 1-phosphatidylinositol 4,5-bisphosphate phosphodiesterase beta-4 isoform X1 [K05858; EC 3.1.4.11]
  Plcb2 (121465646): 1-phosphatidylinositol 4,5-bisphosphate phosphodiesterase beta-2 isoform X1 [K05858; EC 3.1.4.11]
  121448217: cytochrome P450 2J4-like isoform X1 [K07418; EC 1.14.14.1, 1.14.14.73, 1.14.14.74, 1.14.14.75]
  121448836: cytochrome P450 2J4-like isoform X1 [K07418; EC 1.14.14.1, 1.14.14.73, 1.14.14.74, 1.14.14.75]
  121448317: cytochrome P450 family 4 subfamily X [K07428; EC 1.14.14.1]
  Gnb3 (121437224): guanine nucleotide-binding protein G(I)/G(S)/G(T) subunit beta-3 [K07825]
  Gng2 (121438645): guanine nucleotide-binding protein G(I)/G(S)/G(O) subunit gamma-2 [K07826]
  Kras (121466497): GTPase KRas isoform X1 [K07827]
  Nras (121437938): GTPase NRas [K07828]
  Rapgef3 (121441440): Rap guanine nucleotide exchange factor 3 [K08014]
  Alox12b (121456917): arachidonate 12-lipoxygenase (R-type) [K08021; EC 1.13.11.-]
  Alox15b (121456903): arachidonate 15-lipoxygenase (second type) / 8-lipoxygenase (S-type) [K08022; EC 1.13.11.33, 1.13.11.-]
  Adcy5 (121461694): adenylate cyclase type 5 [K08045; EC 4.6.1.1]
  Slc18a2 (121454285): synaptic vesicular amine transporter [K08155]
  Slc18a1 (121462875): chromaffin granule amine transporter [K08155]
  Ptgs2 (121455411): prostaglandin G/H synthase 2 [K11987; EC 1.14.99.1]
  Pla2g4c (121449910): cytosolic phospholipase A2 gamma [K16342; EC 3.1.1.4]
  Pla2g4a (121455158): cytosolic phospholipase A2 [K16342; EC 3.1.1.4]
  121465529: cytosolic phospholipase A2 [K16342; EC 3.1.1.4]
  Pla2g4f (121465746): cytosolic phospholipase A2 zeta isoform X1 [K16342; EC 3.1.1.4]
  Pla2g4d (121465816): cytosolic phospholipase A2 delta [K16342; EC 3.1.1.4]
  Pla2g4e (121465889): cytosolic phospholipase A2 epsilon isoform X1 [K16342; EC 3.1.1.4]
  Prkcb (121458065): protein kinase C beta type [K19662; EC 2.7.11.13]
  Prkcg (121449728): protein kinase C gamma type [K19663; EC 2.7.11.13]
  Dusp1 (121464047): dual specificity protein phosphatase 1 [K21278; EC 3.1.3.16, 3.1.3.48]

The pathway described above: Serotonergic synapse - Microtus oregoni (creeping vole)
KEGG pathway morg04726
Class: Organismal Systems > Nervous system
